Citric Acid Cycle in Rhodococcus tukisamuensis NBRC 100609
Subsystem of EMBL GEMs Rhodococcus tukisamuensis NBRC 100609, a genome-scale metabolic model of Rhodococcus tukisamuensis NBRC 100609. It holds 13 reactions and 20 genes.
The model file names no subsystems; reactions are grouped by the subsystem or pathway that their identifiers have in BiGG, VMH, KEGG or MetaCyc, so a group may be only a fragment of its pathway.

- CoA + S Succinyldihydrolipoamide => Succinyl-CoA + Dihydrolipoamide in the cytosol. Oxoglutarate dehydrogenase (dihydrolipoamide S-succinyltransferase) (EC 2.3.1.61), encoded by WP_072847307.1.
- ATP + CoA + Succinate <=> ADP + Phosphate + Succinyl-CoA in the cytosol. Succinyl-CoA synthetase (ADP-forming) (EC 6.2.1.5), encoded by WP_072842880.1 and WP_072842881.1.
- 2-Demethylmenaquinol 8 + Fumarate => 2-Demethylmenaquinone 8 + Succinate in the cytosol. Fumarate reductase (EC 1.3.99.1), encoded by (WP_072843696.1 and WP_072843697.1 and WP_072843698.1 and WP_072843699.1) or (WP_072843696.1 and WP_072843697.1 and WP_072843698.1 and WP_072847172.1) or (WP_072843696.1 and WP_072843697.1 and WP_072843698.1 and WP_072847173.1).
- Fumarate + H2O <=> L-Malate in the cytosol. Fumarase (EC 4.2.1.2), encoded by WP_072846710.1 or WP_072847284.1.
- L-Malate + Ubiquinone-8 => Oxaloacetate + Ubiquinol-8 in the cytosol. Malate dehydrogenase (ubiquinone 8 as acceptor), encoded by WP_072846357.1.
- Acetyl-CoA + H2O + Oxaloacetate => Citrate + CoA + H+ in the cytosol. Citrate synthase (EC 2.3.3.3), encoded by WP_072842951.1 or WP_072842955.1.
- Citrate <=> Isocitrate in the cytosol. Aconitase (EC 4.2.1.3), encoded by WP_072844795.1.
- Isocitrate + NADP+ <=> 2-Oxoglutarate + CO2 + NADPH in the cytosol. Isocitrate dehydrogenase (NADP) (EC 1.1.1.42), encoded by WP_072843708.1 or WP_072847243.1.
- 2-Oxoglutarate + H+ => CO2 + Succinic semialdehyde in the cytosol. 2 oxoglutarate decarboxylase (EC 4.1.1.71), encoded by WP_072846007.1.
- Citrate => Acetate + Oxaloacetate in the cytosol. Citrate lyase (EC 4.1.3.6), encoded by WP_072842783.1.
- L-Malate + Menaquinone 8 => Menaquinol 8 + Oxaloacetate in the cytosol. Malate dehydrogenase (menaquinone 8 as acceptor), encoded by WP_072846357.1.
- Fumarate + Menaquinol 8 => Menaquinone 8 + Succinate in the cytosol. Fumarate reductase, encoded by (WP_072843696.1 and WP_072843697.1 and WP_072843698.1 and WP_072843699.1) or (WP_072843696.1 and WP_072843697.1 and WP_072843698.1 and WP_072847172.1) or (WP_072843696.1 and WP_072843697.1 and WP_072843698.1 and WP_072847173.1).
- FADH2 + Fumarate => FAD + Succinate in the cytosol. Succinate dehydrogenase (EC 1.3.5.1), encoded by WP_072846517.1 or (WP_072843696.1 and WP_072843697.1 and WP_072843698.1 and WP_072843699.1) or (WP_072843696.1 and WP_072843697.1 and WP_072843698.1 and WP_072847172.1) or (WP_072843696.1 and WP_072843697.1 and WP_072843698.1 and WP_072847173.1).